Xylan degradation in Arabidopsis lyrata

Organism: Arabidopsis lyrata. PlantSEED functional roles with their genes and reactions; genes were assigned by protein similarity to curated Arabidopsis enzymes.

Endo-1,4-beta-xylanase A precursor (EC 3.2.1.8)
  genes: 490628, 475392, 471118, 489729
  1-4-beta-Xylan <=> 1-4-D-xylooligosaccharides
Beta-xylosidase (EC 3.2.1.37)
  genes: 496670, 917917
  H2O + 1-4-D-xylooligosaccharides <=> beta-D-Xylose

Class: Cell wall

MetaCyc pathways covered: (1,4)-β-D-xylan degradation